7-cyano-7-deazaguanine biosynthesis in Phytopseudomonas argentinensis

Class: Purine metabolism. Proteins placed by automatic annotation (unreviewed entries).

Member: 6-carboxytetrahydropterin synthase (EC 4.1.2.50). Genes: SAMN05216602_0172 (A0A1I3GKS5), SAMN05216602_4179 (A0A1I3P3I7)
  7,8-dihydroneopterin 3'-triphosphate + H2O = 6-carboxy-5,6,7,8-tetrahydropterin + triphosphate + acetaldehyde + 2 H(+) [RHEA:27966]
Member: 7-carboxy-7-deazaguanine synthase (EC 4.3.99.3). Genes: queE (SAMN05216602_0171, A0A1I3GKS8), queE (SAMN05216602_2307, A0A1I3K797)
  6-carboxy-5,6,7,8-tetrahydropterin + H(+) = 7-carboxy-7-carbaguanine + NH4(+) [RHEA:27974]
Member: 7-cyano-7-deazaguanine synthase (EC 6.3.4.20). Genes: queC (SAMN05216602_0170, A0A1I3GLA4), queC (SAMN05216602_2308, A0A1I3K6I0)
  7-carboxy-7-carbaguanine + NH4(+) + 2 ATP = 7-cyano-7-carbaguanine + 2 AMP + 2 diphosphate + 2 H(+) [RHEA:27982]
